# External stimuli response > pathogen > effector-triggered immunity (ETI) network > regulatory protein (NDR1)

Organism: Arabidopsis thaliana
Source: MapMan bin assignment (PLAZA 5.0)

Genes assigned to this bin (3):
- AT3G20610 (non-race specific disease resistance protein)
- NDR1 (Late embryogenesis abundant (LEA) hydroxyproline-rich glycoprotein family)
- AT3G20590 (Late embryogenesis abundant (LEA) hydroxyproline-rich glycoprotein family)

Identifier: 26.9.2.3
Parent bin: External stimuli response > pathogen > effector-triggered immunity (ETI) network
